MapMan bin: Protein modification > targeting peptide maturation > plastid > plastidic signal peptidase (PLSP/TPP)
Species: Physcomitrium patens
Database: MapMan bin assignment (MapMan store resource 542)
Identifier: 18.11.3.4
Parent bin: Protein modification > targeting peptide maturation > plastid

Genes assigned to this bin (3):
- pp3c20_9240v3.1
- pp3c23_14790v3.1
- pp3c23_7740v3.1
